Purine salvage in Coccomyxa subellipsoidea C-169

Organism: Coccomyxa subellipsoidea C-169. PlantSEED functional roles with their genes and reactions; genes were assigned by protein similarity to curated Arabidopsis enzymes.

Adenosine kinase (EC 2.7.1.20)
  genes: 66871
  ATP + Adenosine <=> ADP + AMP + H+
Adenosine nucleosidase (EC 3.2.2.7)
  genes: 65127
  H2O + Adenosine => Adenine + beta-D-Ribofuranose

Class: Nucleic acids

MetaCyc pathways covered: guanine and guanosine salvage II; adenine and adenosine salvage II; adenine and adenosine salvage VI